Organism: Oryza sativa Japonica Group
Source: MapMan bin assignment (MapMan store resource 541)

Biosynthesis (19):
LOC4349433 LOC4346927 LOC4330711 LOC4332843 LOC4337415 LOC4344148 LOC4332690 LOC4332290 LOC4326207 LOC4334537 LOC4338498 LOC4332730 LOC4350255 LOC4345581 LOC4349430 LOC4333259 LOC4349004 LOC4340015 LOC4326901

Catabolism (13):
- LOC_Os10g25020
- LOC4348519 (red chlorophyll catabolite reductase)
- LOC4327178 (probable chlorophyll(ide) b reductase NYC1, chloroplastic)
- LOC_Os02g18500
- LOC4335472 (7-hydroxymethyl chlorophyll a reductase, chloroplastic-like)
- LOC4348648 (chlorophyllase-2)
- LOC4338815 (uncharacterized LOC4338815)
- LOC107277220 (red chlorophyll catabolite reductase)
- LOC4340988 (pheophytinase, chloroplastic)
- LOC4333604 (chlorophyll(ide) b reductase NOL, chloroplastic-like)
- LOC4331611 (pheophorbide a oxygenase, chloroplastic-like)
- LOC4347672 (protein STAY-GREEN, chloroplastic-like)
- LOC112938752 (protein STAY-GREEN LIKE, chloroplastic)

Homeostasis (2):
LOC107275868, chrsy.fgenesh.mrna.82

MapMan bin: Coenzyme metabolism > chlorophyll metabolism
Identifier: 7.13
Parent bin: Coenzyme metabolism
Child terms with annotated genes: Coenzyme metabolism > chlorophyll metabolism > chlorophyll biosynthesis (19); Coenzyme metabolism > chlorophyll metabolism > chlorophyll catabolism (13); Coenzyme metabolism > chlorophyll metabolism > chlorophyll homeostasis (2)
